Organism: Nasonia vitripennis. Proteins placed by automatic annotation (unreviewed entries).

Sub-pathway: S-methyl-5-thio-alpha-D-ribose 1-phosphate from S-methyl-5'-thioadenosine (phosphorylase route)
Step 1 of 1: S-methyl-5'-thioadenosine phosphorylase (EC 2.4.2.28). Genes: 100114672 (A0A7M7IPE6)
  S-methyl-5'-thioadenosine + phosphate = 5-(methylsulfanyl)-alpha-D-ribose 1-phosphate + adenine [RHEA:11852]

Sub-pathway: L-methionine from S-methyl-5-thio-alpha-D-ribose 1-phosphate
Step 1 of 6: S-methyl-5-thioribose-1-phosphate isomerase (EC 5.3.1.23). Genes: 100114382 (A0A7M7G608)
  5-(methylsulfanyl)-alpha-D-ribose 1-phosphate = 5-(methylsulfanyl)-D-ribulose 1-phosphate [RHEA:19989]
Step 2 of 6: methylthioribulose 1-phosphate dehydratase (EC 4.2.1.109). Genes: GeneID_100169980 (A0A7M6UC83)
  5-(methylsulfanyl)-D-ribulose 1-phosphate = 5-methylsulfanyl-2,3-dioxopentyl phosphate + H2O [RHEA:15549]
Step 3 of 6: acireductone synthase (EC 3.1.3.77). Genes: LOC100117336 (A0A7M7Q3N3)
  5-methylsulfanyl-2,3-dioxopentyl phosphate + H2O = 1,2-dihydroxy-5-(methylsulfanyl)pent-1-en-3-one + phosphate [RHEA:21700]
Step 5 of 6: acireductone dioxygenase (Ni(2+)-requiring) (EC 1.13.11.53); acireductone dioxygenase (Fe(2+)-requiring) (EC 1.13.11.54). Genes: LOC100122447 (A0A7M7G7E4)
  1,2-dihydroxy-5-(methylsulfanyl)pent-1-en-3-one + O2 = 3-(methylsulfanyl)propanoate + CO + formate + 2 H(+) [RHEA:14161]
  1,2-dihydroxy-5-(methylsulfanyl)pent-1-en-3-one + O2 = 4-methylsulfanyl-2-oxobutanoate + formate + 2 H(+) [RHEA:24504]

Pathway: L-methionine biosynthesis via salvage pathway (amino-acid biosynthesis) in Nasonia vitripennis.
